Hydrogen sulfide biosynthesis in Photobacterium aquae

Class: Sulfur metabolism. Proteins placed by automatic annotation (unreviewed entries).

Sub-pathway: sulfite from sulfate
Step 1 of 3: sulfate adenylyltransferase (EC 2.7.7.4). Genes: cysN (ABT56_22500, A0A0J1GKV7), cysD (ABT56_22505, A0A0J1GLM2), cysN (ABT56_17180, A0A0J1GWH4), cysD (ABT56_17200, A0A0J1JP57)
  sulfate + ATP + H(+) = adenosine 5'-phosphosulfate + diphosphate [RHEA:18133]
Step 2 of 3: adenylyl-sulfate kinase (EC 2.7.1.25). Genes: cysC (ABT56_22490, A0A0J1GL44), cysC (ABT56_17190, A0A0J1GW78)
  adenosine 5'-phosphosulfate + ATP = 3'-phosphoadenylyl sulfate + ADP + H(+) [RHEA:24152]
Step 3 of 3: phosphoadenylyl-sulfate reductase (thioredoxin) (EC 1.8.4.8). Genes: cysH (ABT56_22545, A0A0J1GKT4)
  [thioredoxin]-disulfide + sulfite + adenosine 3',5'-bisphosphate + 2 H(+) = [thioredoxin]-dithiol + 3'-phosphoadenylyl sulfate [RHEA:11724]

Sub-pathway: hydrogen sulfide from sulfite (NADPH route)
Step 1 of 1: assimilatory sulfite reductase (NADPH) (EC 1.8.1.2). Genes: cysI (ABT56_22550, A0A0J1GL53), cysJ (ABT56_22555, A0A0J1JF82)
  hydrogen sulfide + 3 NADP(+) + 3 H2O = sulfite + 3 NADPH + 4 H(+) [RHEA:13801]
